Organism: Amnibacterium kyonggiense. Proteins placed by automatic annotation (unreviewed entries).

Sub-pathway: UDP from UMP (UMPK route)
Step 1 of 1: UMP kinase (EC 2.7.4.22). Genes: pyrH (CLV52_1545, A0A4R7FSY4)
  UMP + ATP = UDP + ADP [RHEA:24400]

Sub-pathway: CTP from UDP
Step 2 of 2: CTP synthase (glutamine hydrolyzing) (EC 6.3.4.2). Genes: pyrG (CLV52_1705, A0A4R7FK94)
  UTP + L-glutamine + ATP + H2O = CTP + L-glutamate + ADP + phosphate + 2 H(+) [RHEA:26426]
  L-glutamine + H2O = L-glutamate + NH4(+) [RHEA:15889]
  UTP + NH4(+) + ATP = CTP + ADP + phosphate + 2 H(+) [RHEA:16597]

Pathway: CTP biosynthesis via de novo pathway (pyrimidine metabolism) in Amnibacterium kyonggiense.
